L-methionine biosynthesis via de novo pathway in Rasamsonia emersonii CBS 393.64

Class: Amino-acid biosynthesis. Proteins placed by automatic annotation (unreviewed entries).

Sub-pathway: L-homoserine from L-aspartate
Step 3 of 3: homoserine dehydrogenase (EC 1.1.1.3). Genes: T310_4665 (A0A0F4YSS6)
  L-homoserine + NADP(+) = L-aspartate 4-semialdehyde + NADPH + H(+) [RHEA:15761]

Not placed at a step:
Other members. Genes: T310_4479 (A0A0F4YUI7)
